Protein homeostasis > ubiquitin-proteasome system > membrane-associated protein degradation > ER-associated protein degradation (ERAD) > HRD1 E3 ubiquitin ligase complex > associated plant-specific component EBS7
Aquilegia oxysepala, MapMan bin assignment (PLAZA 5.0)

Identifier: 19.2.4.2.1.5
Parent bin: Protein homeostasis > ubiquitin-proteasome system > membrane-associated protein degradation > ER-associated protein degradation (ERAD) > HRD1 E3 ubiquitin ligase complex

Genes assigned to this bin (1):
- Aqoxy7G02787
